(R)-mevalonate biosynthesis in Sula dactylatra

Class: Metabolic intermediate biosynthesis. Proteins placed by automatic annotation (unreviewed entries).

Sub-pathway: (R)-mevalonate from acetyl-CoA
Step 2 of 3: hydroxymethylglutaryl-CoA synthase (EC 2.3.3.10). Genes: Hmgcs2 (SULDAC_R10985, A0A850ZUL5), Hmgcs1 (SULDAC_R08002, A0A850ZV19)
  acetoacetyl-CoA + acetyl-CoA + H2O = (3S)-3-hydroxy-3-methylglutaryl-CoA + CoA + H(+) [RHEA:10188]
